Pathway: Motor proteins - Aspergillus fischeri
KEGG pathway nfi04814
Organism: Aspergillus fischeri (Eukaryotes > Fungi > Ascomycetes > Eurotiomycetes)
Genes are placed on KEGG's reference pathway by orthology. The organism may not use every step.
Class: Cellular Processes > Cell motility

Genes:
NFIA_075490: dynein heavy chain [K10413]
NFIA_097200: dynein intermediate chain, putative [K10415]
NFIA_078770: conserved hypothetical protein [K10416]
NFIA_019910: dynein light chain type 1, putative [K10418]
NFIA_088640: dynactin, putative [K04648]
NFIA_066570: dynactin Arp1 p62 subunit RO2, putative [K10426]
NFIA_065210: conserved hypothetical protein [K10427]
NFIA_102960: actin-related protein ArpA [K16575]
NFIA_055850: F-actin capping protein alpha subunit, putative [K10364]
NFIA_021560: F-actin capping protein beta subunit [K10365]
NFIA_017260: M protein repeat protein [K16536]
NFIA_022070: tubulin alpha-1 subunit [K07374]
NFIA_090230: tubulin subunit [K07374]
NFIA_014730: tubulin beta chain [K07375]
NFIA_112720: tubulin beta chain [K07375]
NFIA_012120: tubulin gamma chain [K10389]
NFIA_060100: kinesin heavy chain subunit [K10396; EC 5.6.1.3]
NFIA_089960: kinesin family protein [K10392]
NFIA_114090: kinesin family protein (BimC), putative [K10398]
NFIA_024660: kinesin family protein (KipA), putative [K11498]
NFIA_035500: kinesin family protein [K10401]
NFIA_089440: kinesin motor domain protein [K10405; EC 5.6.1.4]
NFIA_098420: myosin I MyoA [K10356]
NFIA_037500: class V myosin (Myo4), putative [K10357]
NFIA_078580: myosin type II heavy chain, putative [K10352]
NFIA_051290: actin [K10355]
NFIA_025180: tropomyosin, putative [K17945]
